Organism: Allocatelliglobosispora scoriae. Proteins placed by automatic annotation (unreviewed entries).

Sub-pathway: D-xylulose 5-phosphate from L-arabinose (bacterial route)
Step 1 of 3: L-arabinose isomerase (EC 5.3.1.4). Genes: araA (F4553_007448, A0A841C0W1)
  beta-L-arabinopyranose = L-ribulose [RHEA:14821]
Step 2 of 3: ribulokinase (EC 2.7.1.16). Genes: araB (F4553_007442, A0A841C2M0)
  D-ribulose + ATP = D-ribulose 5-phosphate + ADP + H(+) [RHEA:17601]
  L-ribulose + ATP = L-ribulose 5-phosphate + ADP + H(+) [RHEA:22072]

Pathway: L-arabinose degradation via L-ribulose (carbohydrate degradation) in Allocatelliglobosispora scoriae.
